Path2Models BMID000000141383: Nicotinate and nicotinamide metabolism
Organism: Chlamydophila abortus (strain S26/3)
2 reactions and 1 gene.
The model assigns no subsystems; reactions are grouped by the KEGG pathway of their KEGG reaction, so a group may be only a fragment of its pathway. Arrows are two-way because the pipeline did not curate directions.

1. Nicotinate D-ribonucleotide phosphohydrolase (MNXR3870_i), EC 3.1.3.5
   nicotinate beta-D-ribonucleotide + H2O <=> beta-D-ribosylnicotinate + phosphate  (intracellular)
   Genes: CAB506

2. Nicotinamide ribonucleotide phosphohydrolase (MNXR15016_i), EC 3.1.3.5
   H2O + beta-nicotinamide D-ribonucleotide <=> beta-nicotinamide D-riboside + phosphate  (intracellular)
   Genes: CAB506